EMBL GEMs Granulicatella balaenopterae DSM 15827: Carbohydrates and related molecules
Organism: Granulicatella balaenopterae DSM 15827
6 reactions and 4 genes.
The model file names no subsystems; reactions are grouped by the subsystem or pathway that their identifiers have in BiGG, VMH, KEGG or MetaCyc, so a group may be only a fragment of its pathway.

- 2 Glyoxylate + H+ → CO2 + 2 Hydroxy 3 oxopropanoate in the cytosol. Glyoxalate carboligase (EC 4.1.1.47), no gene assigned.
- (R)-Glycerate + Nicotinamide adenine dinucleotide ⇌ H+ + Nicotinamide adenine dinucleotide - reduced + 2 Hydroxy 3 oxopropanoate in the cytosol. 2 hydroxy 3 oxopropionate reductase  NAD (EC 1.1.1, 1.1.1.60), encoded by WP_089746039.1.
- ATP + 2-Inosose → ADP + Dihydroxyacetone phosphate + 2 H+ + Malonate semialdehyde in the cytosol. Inositol catabolic reactions  lumped, no gene assigned.
- 2 H2O + Dextrin → 2 D-Glucose in the cytosol. Maltodextrin glucosidase  dextrin, encoded by WP_089747338.1.
- Beta D glucose 6 phosphate ⇌ Beta D Glucose 1 phosphate in the cytosol. B phosphoglucomutase (EC 5.4.2.6), encoded by WP_089745811.1.
- H2O + Salicin 6-phosphate → D-Glucose 6-phosphate + 2 Hydroxymethyl phenol in the cytosol. Salicin 6 phosphate glucohydrolase (EC 3.2.1.86), encoded by WP_089747541.1.